Fervidobacterium nodosum Rt17-B1
================================

Carbohydrate-active enzymes of this genome, by CAZy family (locus or protein name [GenBank protein]).
Taxonomy ID: 381764
Lineage: cellular organisms; Bacteria; Thermotogati; Thermotogota; Thermotogae; Thermotogales; Fervidobacteriaceae; Fervidobacterium; Fervidobacterium nodosum
Glycoside Hydrolases (GH) in 26 proteins; GlycosylTransferases (GT) in 28 proteins; Carbohydrate Esterases (CE) in 3 proteins; Carbohydrate-Binding Modules (CBM) in 5 proteins

GH1
  Fnod_1530 [ABS61373.1]
  β-glucosidase (Fnod_1558) [ABS61401.1]
GH3
  Fnod_0287 [ABS60153.1]
  Fnod_1599 [ABS61441.1]
GH4
  Fnod_1352 [ABS61199.1]
GH5
  endo-β-1,4-glucanase (FnCel5A;Fnod_1560) [ABS61403.1]
GH13
  Fnod_0221 [ABS60088.1]
  Fnod_0586 [ABS60443.1]
  Fnod_1144 [ABS60991.1]
  Fnod_1176 [ABS61023.1]
  Fnod_1683 [ABS61518.1]
  Fnod_1727 [ABS61562.1]
GH16
  Fnod_0286 [ABS60152.1]
  Fnod_1600 [ABS61442.1]
GH20
  Fnod_0488 [ABS60352.1]
GH23
  Fnod_1010 [ABS60860.1]
  Fnod_1089 [ABS60937.1]
GH30
  Fnod_0296 [ABS60162.1]
GH31
  Fnod_1570 [ABS61413.1]
GH36
  Fnod_0417 [ABS60282.1]
GH38
  Fnod_0811 [ABS60664.1]
GH42
  Fnod_0419 [ABS60284.1]
GH57
  Fnod_0867 [ABS60719.1]
GH161
  Fnod_0956 [ABS60806.1]
GH191
  Fnod_0672 [ABS60527.1]
GT2
  Fnod_0228 [ABS60095.1]
  Fnod_0550 [ABS60413.1]
  Fnod_1457 [ABS61300.1]
  Fnod_1477 [ABS61320.1]
GT4
  Fnod_0061 [ABS59930.1]
  Fnod_0446 [ABS60311.1]
  Fnod_0451 [ABS60316.1]
  Fnod_0561 [ABS60423.1]
  Fnod_0562 [ABS60424.1]
  Fnod_0565 [ABS60426.1]
  Fnod_0569 [ABS60429.1]
  Fnod_0571 (fragment) [ABS60431.1]
  Fnod_0579 [ABS60437.1]
  Fnod_0580 [ABS60438.1]
  Fnod_0642 [ABS60497.1]
  Fnod_1483 [ABS61326.1]
  Fnod_1696 [ABS61531.1]
GT5
  Fnod_0306 [ABS60171.1]
GT26
  Fnod_1777 [ABS61610.1]
GT28
  Fnod_1222 [ABS61069.1]
GT35
  Fnod_1446 [ABS61289.1]
GT51
  Fnod_0040 [ABS59911.1]
GT113
  Fnod_1455 [ABS61298.1]
GT119
  Fnod_1005 [ABS60855.1]
  Fnod_1223 [ABS61070.1]
GT122
  Fnod_0560 [ABS60422.1]
GTnc
  Fnod_0563 [ABS60425.1]
  Fnod_0567 [ABS60427.1]
CE9
  Fnod_0810 [ABS60663.1]
CE26
  Fnod_0641 [ABS60496.1]
CEnc
  Fnod_0514 [ABS60377.1]
CBM4+CBM4
  Fnod_1241 [ABS61088.1]
CBM41+CBM48+GH13
  Fnod_1427 [ABS61271.1]
CBM48+CBM48
  Fnod_1616 [ABS61456.1]
CBM48+CBM48+CBM48
  Fnod_1180 [ABS61027.1]